L-threonine degradation via oxydo-reductase pathway in Streptomyces ipomoeae 91-03

Class: Amino-acid degradation. Proteins placed by automatic annotation (unreviewed entries).

Sub-pathway: glycine from L-threonine
Step 1 of 2: L-threonine 3-dehydrogenase (EC 1.1.1.103). Genes: tdh (STRIP9103_08562, L1L0X2)
  L-threonine + NAD(+) = (2S)-2-amino-3-oxobutanoate + NADH + H(+) [RHEA:13161]
Step 2 of 2: glycine C-acetyltransferase (EC 2.3.1.29). Genes: kbl (STRIP9103_08567, L1KZV4)
  glycine + acetyl-CoA = (2S)-2-amino-3-oxobutanoate + CoA [RHEA:20736]
